Pyridoxamine anabolism

Organism: Glycine max
Source: Plant Reactome R-GMA-1119303

Inferred computationally, by protein orthology, from the curated rice pathway; names of forms and residue numbers follow that pathway's proteins.

Parent pathway: Cofactor biosyntheses

Steps:

(1) Pyridoxal kinase
ATP + PXL => ADP + PXLP
Location: cytosol
Catalysed by: Homologues of pyridoxal kinase (LOC_OS12G40830.1), pyridoxal kinase activity (EC 2.7.1.35)
Where:
  PXL = pyridoxal
  PXLP = pyridoxal 5'-phosphate(2-)
  Homologues of pyridoxal kinase (LOC_OS12G40830.1) = any of LOC732558, LOC100811288

Genes (2): LOC100811288, LOC732558